A KEGG organism pathway
Organism: Candidatus Accumulibacter cognatus (Prokaryotes > Bacteria > Betaproteobacteria > Accumulibacter)
Genes are placed on KEGG's reference pathway by orthology. The organism may not use every step.
Only part of this genome's gene assignments is listed here.

Genes:
  petA (HWD57_07460): ubiquinol-cytochrome c reductase iron-sulfur subunit [K00411; EC 7.1.1.8]
  petA (HWD57_14355): ubiquinol-cytochrome c reductase iron-sulfur subunit [K00411; EC 7.1.1.8]
  rocF (HWD57_12765): arginase [K01476; EC 3.5.3.1]

Name of this pathway: Efferocytosis - Candidatus Accumulibacter cognatus
KEGG pathway acog04148
Class: Cellular Processes > Transport and catabolism
